Xylene degradation in Pseudomonas faucium
Subsystem of 2740518.4 (emmamglass/ProbioticsAndWomensHealth), a genome-scale metabolic model of Pseudomonas faucium. It holds 14 reactions and 12 genes.
The model file names no subsystems; reactions are grouped by the subsystem or pathway that their identifiers have in BiGG, VMH, KEGG or MetaCyc, so a group may be only a fragment of its pathway.
Identifiers like hoh:Hoch_5279 are KEGG genes, often of other species, which seem to stand in for this genome's matching genes.

1. rxn03603 (rxn03603_c), EC 1.14.12.-
   Toluate + NADPH + O2 + H+ => 4-Methylcyclohexa-3,5-diene-1,2-cis-diol-1-carboxylic acid + NADP  (cytosol)
   Genes: hoh:Hoch_5279 or ppg:PputGB1_2686 or ppu:PP_3161 or psin:CAK95_27525 or ppw:PputW619_2709

2. Cis-1,2-Dihydroxy-4-Methylcyclohexa-3,5-Diene-1-Carboxylate:Nad+ Oxidoreductase (Decarboxylating) (rxn03604_c), EC 1.3.1.67
   NAD + 4-Methylcyclohexa-3,5-diene-1,2-cis-diol-1-carboxylic acid => 4-Methylcatechol + NADH + CO2  (cytosol)
   Genes: ppun:PP4_25400

3. 4-Methylcatechol:oxygen 2,3-oxidoreductase(decyclizing) (rxn03607_c), EC 1.13.11.2
   O2 + 4-Methylcatechol => 2-Hydroxy-5-methyl-cis,cis-muconic semialdehyde + H+  (cytosol)
   Genes: fre:Franean1_3736

4. Cis-1,2-Dihydroxy-4-Methylcyclohexa-3,5-Diene-1-Carboxylate:Nadp+ Oxidoreductase (Decarboxylating) (rxn03605_c), EC 1.3.1.67
   NADP + 4-Methylcyclohexa-3,5-diene-1,2-cis-diol-1-carboxylic acid => NADPH + CO2 + 4-Methylcatechol  (cytosol)
   Genes: ppun:PP4_25400

5. rxn03728 (rxn03728_c), EC 1.14.12.-
   o-Toluate + NADH + O2 + H+ => 1,2-Dihydroxy-6-methylcyclohexa-3,5-dienecarboxylate + NAD  (cytosol)
   Genes: hoh:Hoch_5279 or ppg:PputGB1_2686 or ppu:PP_3161 or psin:CAK95_27525 or ppw:PputW619_2709

6. 1,2-Dihydroxy-6-Methylcyclohexa-3,5-Dienecarboxylate:Nad+ Oxidoreductase (Decarboxylating) (rxn03625_c), EC 1.3.1.68
   1,2-Dihydroxy-6-methylcyclohexa-3,5-dienecarboxylate + NAD => NADH + CO2 + 3-Methylcatechol  (cytosol)
   Genes: ppun:PP4_25400

7. 3-Methylcatechol:oxygen 2,3-oxidoreductase(decyclizing) (rxn02861_c), EC 1.13.11.2
   3-Methylcatechol + O2 => 2-Hydroxy-6-oxo-hept-2,4-dienoate + H+  (cytosol)
   Genes: fre:Franean1_3736

8. benzoate 1,2-dioxygenase (rxn03602_c), EC 1.14.12.-
   NADH + O2 + H+ + Toluate => 4-Methylcyclohexa-3,5-diene-1,2-cis-diol-1-carboxylic acid + NAD  (cytosol)
   Genes: hoh:Hoch_5279 or ppg:PputGB1_2686 or ppu:PP_3161 or psin:CAK95_27525 or ppw:PputW619_2709

9. benzoate 1,2-dioxygenase (rxn03936_c), EC 1.14.12.-
   m-toluate + NADH + O2 + H+ => 1,2-Dihydroxy-3-methylcyclohexa-3,5-dienecarboxylate + NAD  (cytosol)
   Genes: hoh:Hoch_5279 or ppg:PputGB1_2686 or ppu:PP_3161 or psin:CAK95_27525 or ppw:PputW619_2709

10. 1,6-Dihydroxy-5-Methylcyclohexa-2,4-Dienecarboxylate:Nad+ Oxidoreductase (Decarboxylating) (rxn03620_c), EC 1.3.1.-
   1,2-Dihydroxy-3-methylcyclohexa-3,5-dienecarboxylate + NAD => NADH + CO2 + 3-Methylcatechol  (cytosol)
   Genes: ppun:PP4_25400

11. 2-Hydroxy-5-Methyl-Cis,Cis-Muconate 2-Oxo-5-Methyl-Cis-Muconate Isomerase (rxn03690_c), EC 5.3.2.-
   2-Hydroxy-5-methyl-cis,cis-muconate <=> 2-Oxo-5-methyl-cis-muconate  (cytosol)
   Genes: buo:BRPE64_BCDS04600 or ppg:PputGB1_2281

12. 4-Hydroxy-2-oxohexanoate hydro-lyase (rxn04095_c), EC 4.2.1.80
   2-Hydroxy-cis-hex-2,4-dienoate + H2O <=> 4-Hydroxy-2-oxohexanoate  (cytosol)
   Genes: pke:DLD99_14750

13. 4-hydroxy-2-oxopentanoate aldolase(p-xylene) (rxn03610_c), EC 4.1.3.-, 4.1.3.39, 4.1.3.43
   Pyruvate + Propanal <=> 4-Hydroxy-2-oxohexanoate  (cytosol)
   Genes: ppuu:PputUW4_01662

14. Propanal:Nad+ Oxidoreductase (Coa-Acylating) (rxn09944_c), EC 1.2.1.-, 1.2.1.87
   Propanal + NAD + CoA <=> NADH + H+ + Propionyl-CoA  (cytosol)
   Genes: pke:DLD99_14745